One subsystem of 16bestgem Saccharina japonica, a genome-scale metabolic model of Saccharina japonica: 4 reactions and 14 genes.

1. RXN-20519
   2-arachidonoyl-sn-glycero-3-phospho-D-myo-inositol 4,5-bisphosphate + H2O -> 2-arachidonoylglycerol + D-myo-inositol (1,4,5)-trisphosphate + H+  (cytosol)
   Genes: (SJ02309) or (SJ20221 and SJ16245 and SJ16244) or (SJ12935) or (SJ16245) or (SJ20221 and SJ16244)

2. RXN-20523
   a 1-acyl-2-arachidonoyl-sn-glycero-3-phospho-D-myo-inositol 4,5-bisphosphate + H2O -> an 1-acyl-2-arachidonoyl-sn-glycerol + D-myo-inositol (1,4,5)-trisphosphate + H+  (cytosol)
   Genes: (SJ20221 and SJ16245 and SJ16244) or (SJ12935) or (SJ02309) or (SJ20221 and SJ16244) or (SJ16245)

3. RXN-20534
   a 1-acyl-2-arachidonoyl-phosphatidylcholine + H2O -> an 1-acyl-2-arachidonoyl-sn-glycerol + phosphocholine + H+  (cytosol)
   Genes: SJ16608 and SJ16609

4. RXN-20535
   a 1-acyl-2-arachidonoyl-sn-glycerol 3-phosphate + H2O -> an 1-acyl-2-arachidonoyl-sn-glycerol + phosphate  (cytosol)
   Genes: (SJ13957 and SJ21389) or (SJ21676) or (SJ07985 and SJ07984) or (SJ13718) or (SJ07066)

Genes: SJ02309, SJ20221, SJ16245, SJ16244, SJ12935, SJ16608, SJ16609, SJ13957, SJ21389, SJ21676, SJ07985, SJ07984, SJ13718, SJ07066

Subsystem: 2-arachidonoylglycerol biosynthesis